Organism: Notiomystis cincta. Proteins placed by automatic annotation (unreviewed entries).

Member: tRNA carboxymethyluridine synthase (EC 2.3.1.311). Genes: Elp3 (NOTCIN_R08258, A0A7K6UZ27)
  uridine(34) in tRNA + acetyl-CoA + S-adenosyl-L-methionine + H2O = 5-(carboxymethyl)uridine(34) in tRNA + 5'-deoxyadenosine + L-methionine + CoA + 2 H(+) [RHEA:61020]
Other members. Genes: Elp4 (NOTCIN_R01230, A0A7K6V123), Elp6 (NOTCIN_R09858, A0A7K6V1B7), Elp1 (NOTCIN_R14332, A0A7K6V991), Urm1 (NOTCIN_R04865, A0A7K6VTN1)

Pathway: 5-methoxycarbonylmethyl-2-thiouridine-tRNA biosynthesis (trna modification) in Notiomystis cincta.
